Long-term potentiation - Lipotes vexillifer (Yangtze River dolphin)
KEGG pathway lve04720
Organism: Lipotes vexillifer (Yangtze River dolphin) (Eukaryotes > Animals > Mammals > Artiodactyla)
Derived from the reference map by orthology, which does not show that the pathway is active here.
Class: Organismal Systems > Nervous system

Interactions and regulation (reference wiring, genes placed by orthology)
  L-Glutamate activates GRIA1/GRIA2, GRIN1 group (GRIN1, GRIN2A, GRIN2B, GRIN2C, GRIN2D) and GRM1/GRM5.
  GRIA1/GRIA2 acts indirectly on GRIN1 group.
  GRIN1 group is linked to CALML4 group (CALML4, CALML5, CALML6, CALM1, CALM2, CALM3, 103074541 [CALM]) via Calcium cation.
  CALML4 group is linked to CACNA1C and ITPR1/ITPR2/ITPR3 via Calcium cation.
  CALML4 group activates PPP3CC group (PPP3CC, PPP3CB, PPP3CA, PPP3R1, PPP3R2), ADCY1/ADCY8, CAMK2G group (CAMK2G, CAMK2B, CAMK2A, CAMK2D), HRAS/KRAS/NRAS and CAMK4.
  ADCY1/ADCY8 is linked to PRKACA/PRKACB and RAPGEF3 via 3',5'-Cyclic AMP.
  RAPGEF3 activates RAP1A/RAP1B/103088976 [RAP1B].
  RAP1A/RAP1B/103088976 [RAP1B] activates BRAF/RAF1/ARAF.
  BRAF/RAF1/ARAF activates MAP2K1/MAP2K2.
  MAP2K1/MAP2K2 activates MAPK1/MAPK3.
  MAPK1/MAPK3 activates RPS6KA6 group (RPS6KA6, RPS6KA2, RPS6KA1, RPS6KA3).
  RPS6KA6 group activates ATF4 by phosphorylation.
  PRKACA/PRKACB activates RAP1A/RAP1B/103088976 [RAP1B] and MAPK1/MAPK3.
  PRKACA/PRKACB activates GRIA1/GRIA2 and PPP1R1A by phosphorylation.
  PPP1R1A inhibits PPP1CC group (PPP1CC, PPP1CA, PPP1CB, 103086084 [PPP1C]).
  PPP1CC group inhibits CAMK2G group.
  CAMK2G group activates GRM1/GRM5.
  CAMK2G group activates GRIA1/GRIA2 by phosphorylation.
  CAMK2G group acts indirectly on MAPK1/MAPK3.
  GRM1/GRM5 activates GNAQ.
  GNAQ activates PLCB4 group (PLCB4, PLCB1, PLCB3, PLCB2).
  PLCB4 group is linked to PRKCA/PRKCB/PRKCG via Diacylglycerol.
  PLCB4 group is linked to ITPR1/ITPR2/ITPR3 via D-myo-Inositol 1,4,5-trisphosphate.
  PRKCA/PRKCB/PRKCG acts indirectly on GRIN1 group.
  PPP3CC group inhibits PPP1R1A.
  HRAS/KRAS/NRAS activates BRAF/RAF1/ARAF.
  CAMK4 activates CREBBP/EP300 by phosphorylation.
  CREBBP/EP300 binds ATF4.

Genes
  CALML4 (103072156): LOW QUALITY PROTEIN: calmodulin-like protein 4 [K02183]
  103074541: LOW QUALITY PROTEIN: calmodulin-like protein 1-like [K02183]
  CALML5 (103074817): calmodulin-like protein 5 [K02183]
  CALML6 (103079915): calmodulin-like protein 6 [K02183]
  CALM1 (103080762): calmodulin isoform X1 [K02183]
  CALM2 (103087479): calmodulin [K02183]
  CALM3 (103091655): calmodulin [K02183]
  PRKCA (103073028): protein kinase C alpha type isoform X1 [K02677; EC 2.7.11.13]
  HRAS (103076043): GTPase HRas isoform X1 [K02833]
  PRKACA (103074112): cAMP-dependent protein kinase catalytic subunit alpha isoform X1 [K04345; EC 2.7.11.11]
  PRKACB (103077464): cAMP-dependent protein kinase catalytic subunit beta [K04345; EC 2.7.11.11]
  PPP3CC (103070526): serine/threonine-protein phosphatase 2B catalytic subunit gamma isoform isoform X1 [K04348; EC 3.1.3.16]
  PPP3CB (103088182): serine/threonine-protein phosphatase 2B catalytic subunit beta isoform isoform X1 [K04348; EC 3.1.3.16]
  PPP3CA (103090427): serine/threonine-protein phosphatase 2B catalytic subunit alpha isoform isoform X1 [K04348; EC 3.1.3.16]
  RAP1A (103069239): ras-related protein Rap-1A [K04353]
  BRAF (103079256): serine/threonine-protein kinase B-raf [K04365; EC 2.7.11.1]
  RAF1 (103087933): RAF proto-oncogene serine/threonine-protein kinase isoform X1 [K04366; EC 2.7.11.1]
  MAP2K1 (103082805): dual specificity mitogen-activated protein kinase kinase 1 isoform X1 [K04368; EC 2.7.12.2]
  MAP2K2 (103090769): dual specificity mitogen-activated protein kinase kinase 2 [K04369; EC 2.7.12.2]
  MAPK1 (103070260): mitogen-activated protein kinase 1 isoform X1 [K04371; EC 2.7.11.24]
  MAPK3 (103075543): mitogen-activated protein kinase 3 [K04371; EC 2.7.11.24]
  RPS6KA6 (103072575): ribosomal protein S6 kinase alpha-6 isoform X1 [K04373; EC 2.7.11.1]
  RPS6KA2 (103078586): ribosomal protein S6 kinase alpha-2 isoform X1 [K04373; EC 2.7.11.1]
  RPS6KA1 (103086828): ribosomal protein S6 kinase alpha-1 isoform X1 [K04373; EC 2.7.11.1]
  RPS6KA3 (103087256): ribosomal protein S6 kinase alpha-3 isoform X1 [K04373; EC 2.7.11.1]
  ATF4 (103083306): cyclic AMP-dependent transcription factor ATF-4 [K04374]
  CREBBP (103070724): CREB-binding protein isoform X1 [K04498; EC 2.3.1.48]
  EP300 (103079020): histone acetyltransferase p300 [K04498; EC 2.3.1.48]
  CAMK2G (103072903): calcium/calmodulin-dependent protein kinase type II subunit gamma [K04515; EC 2.7.11.17]
  CAMK2B (103075213): calcium/calmodulin-dependent protein kinase type II subunit beta isoform X1 [K04515; EC 2.7.11.17]
  CAMK2A (103081366): calcium/calmodulin-dependent protein kinase type II subunit alpha isoform X1 [K04515; EC 2.7.11.17]
  CAMK2D (103088458): LOW QUALITY PROTEIN: calcium/calmodulin-dependent protein kinase type II subunit delta [K04515; EC 2.7.11.17]
  GRM1 (103085587): metabotropic glutamate receptor 1 isoform X1 [K04603]
  GRM5 (103089884): metabotropic glutamate receptor 5 isoform X1 [K04604]
  GNAQ (103082420): guanine nucleotide-binding protein G(q) subunit alpha [K04634]
  CACNA1C (103087340): voltage-dependent L-type calcium channel subunit alpha-1C isoform X1 [K04850]
  ITPR1 (103079294): inositol 1,4,5-trisphosphate receptor type 1 isoform X1 [K04958]
  ITPR2 (103078697): inositol 1,4,5-trisphosphate receptor type 2 [K04959]
  ITPR3 (103070387): inositol 1,4,5-trisphosphate receptor type 3 [K04960]
  GRIA1 (103072223): glutamate receptor 1 [K05197]
  GRIA2 (103076655): glutamate receptor 2 [K05198]
  GRIN1 (103085162): glutamate receptor ionotropic, NMDA 1 isoform X1 [K05208]
  GRIN2A (103091670): glutamate receptor ionotropic, NMDA 2A [K05209]
  GRIN2B (103082207): glutamate receptor ionotropic, NMDA 2B [K05210]
  GRIN2C (103086451): glutamate receptor ionotropic, NMDA 2C [K05211]
  GRIN2D (103076743): glutamate receptor ionotropic, NMDA 2D [K05212]
  PLCB4 (103078639): 1-phosphatidylinositol 4,5-bisphosphate phosphodiesterase beta-4 isoform X1 [K05858; EC 3.1.4.11]
  PLCB1 (103079287): 1-phosphatidylinositol 4,5-bisphosphate phosphodiesterase beta-1 isoform X1 [K05858; EC 3.1.4.11]
  PLCB3 (103083884): 1-phosphatidylinositol 4,5-bisphosphate phosphodiesterase beta-3 isoform X1 [K05858; EC 3.1.4.11]
  PLCB2 (103086280): 1-phosphatidylinositol 4,5-bisphosphate phosphodiesterase beta-2 [K05858; EC 3.1.4.11]
  CAMK4 (103081119): calcium/calmodulin-dependent protein kinase type IV [K05869; EC 2.7.11.17]
  PPP3R1 (103068473): calcineurin subunit B type 1 [K06268]
  PPP3R2 (103078845): LOW QUALITY PROTEIN: calcineurin subunit B type 2 [K06268]
  PPP1CC (103072994): serine/threonine-protein phosphatase PP1-gamma catalytic subunit [K06269; EC 3.1.3.16]
  PPP1CA (103074387): serine/threonine-protein phosphatase PP1-alpha catalytic subunit isoform X1 [K06269; EC 3.1.3.16]
  PPP1CB (103080471): serine/threonine-protein phosphatase PP1-beta catalytic subunit isoform X1 [K06269; EC 3.1.3.16]
  103086084: LOW QUALITY PROTEIN: serine/threonine-protein phosphatase PP1-gamma catalytic subunit B-like [K06269; EC 3.1.3.16]
  KRAS (103077579): GTPase KRas [K07827]
  NRAS (103068734): GTPase NRas [K07828]
  RAP1B (103083426): ras-related protein Rap-1b isoform X1 [K07836]
  103088976: Ras-related protein Rap-1B [K07836]
  RAPGEF3 (103080613): rap guanine nucleotide exchange factor 3 [K08014]
  ADCY1 (103081539): adenylate cyclase type 1 [K08041; EC 4.6.1.1]
  ADCY8 (103085845): adenylate cyclase type 8 [K08048; EC 4.6.1.1]
  PPP1R1A (103073079): protein phosphatase 1 regulatory subunit 1A [K08050]
  ARAF (103090018): serine/threonine-protein kinase A-Raf isoform X1 [K08845; EC 2.7.11.1]
  PRKCB (103090549): protein kinase C beta type isoform X1 [K19662; EC 2.7.11.13]
  PRKCG (103086653): protein kinase C gamma type [K19663; EC 2.7.11.13]
